Acylcarnitine 4-Oxononanoylcarnitine (SMP0123459, PW124915)

Organism: Homo sapiens
Category: Metabolic

Description:
4-Oxononanoylcarnitine is an acylcarnitine. The general role of acylcarnitines is to transport acyl-groups, organic acids and fatty acids, from the cytoplasm into the mitochondria so that they can be broken down to produce energy. As part of this process, 4-oxononanoic acid is first transported into the cell via the long-chain fatty acid transport protein 1 (FATP1). Once inside the cell it undergoes a reaction to form an acyl-CoA derivative called 4-oxononanoyl-CoA. This reaction is facilitated by the long-chain fatty-acid CoA ligase 1 protein, which adds a CoA moiety to appropriate acyl groups. Many acyl-CoA groups will then further react with other zwitterionic compounds such as carnitine (to form acylcarnitines) and amino acids (to form acyl amides). The carnitine needed to form acylcarnitines inside the cell is transported into the cell by the organic cation/carnitine transporter 2. In forming an acylcarnitine derivative, 4-oxononanoyl-CoA reacts with L-carnitine to form 4-oxononanoylcarnitine. This reaction is catalyzed by carnitine O-palmitoyltransferase. This enzyme resides in the mitochondrial outer membrane. While this reaction takes place, the 4-oxononanoylcarnitine is moved into the mitochondrial intermembrane space. Following the reaction, the newly synthesized acylcarnitine is transported into the mitochondrial matrix by a mitochondrial carnitine/acylcarnitine carrier protein found in the mitochondrial inner membrane. Once in the matrix, 4-oxononanoylcarnitine can react with the carnitine O-palmitoyltransferase 2 enzyme found in the mitochondrial inner membrane to once again form 4-oxononanoyl-CoA and L-carnitine. 4-Oxononanoyl-CoA then enters into the mitochondrial beta-oxidation pathway to form aceytl-CoA. Acetyl-CoA can go on to enter the TCA cycle, or it can react with L-carnitine to form L-acetylcarnitine in a reaction catalyzed by Carnitine O-acetyltransferase. This reaction can occur in both directions, and L-acetylcarnitine and CoA can react to form acetyl-CoA and L-carnitine in certain circumstances. Finally, acetyl-CoA in the cytosol can be catalyzed by acetyl-CoA carboxylase 1 to form malonyl-CoA, which inhibits the action of carnitine O-palmitoyltransferase 1, thereby preventing 4-oxononanoylcarnitine from forming and thereby preventing it from being transported into the mitochondria.

Reactions among these elements:
1. Malonyl-CoA => Acetyl-CoA + Carbon dioxide; enzyme: Malonyl-CoA decarboxylase, mitochondrial (MLYCD)
2. Acetyl-CoA + L-Carnitine <=> L-Acetylcarnitine + Coenzyme A; enzyme: Carnitine O-acetyltransferase (CRAT)
3. L-Acetylcarnitine + L-Carnitine => Acetyl-CoA + Coenzyme A; enzyme: Carnitine O-acetyltransferase (CRAT)
4. Acetyl-CoA => Malonyl-CoA; enzyme: Acetyl-CoA carboxylase 1 (ACACA)

Proteins:
Carnitine O-palmitoyltransferase 1, liver isoform (CPT1A, P50416); Long-chain fatty acid transport protein 1 (SLC27A1, Q6PCB7); Mitochondrial carnitine/acylcarnitine carrier protein (SLC25A20, O43772); Long-chain-fatty-acid--CoA ligase 1 (ACSL1, P33121); Acetyl-CoA carboxylase 1 (ACACA, Q13085); Malonyl-CoA decarboxylase, mitochondrial (MLYCD, O95822); Carnitine O-palmitoyltransferase 2, mitochondrial (CPT2, P23786); Carnitine O-acetyltransferase (CRAT, P43155); Transporter

Genes in the diagram:
SLC22A5

Compounds and other labels in the diagram:
Acetyl-CoA; Adenosine monophosphate; Adenosine triphosphate; Biotin; Carbon dioxide; Coenzyme A; Fatty Acids; L-Acetylcarnitine; L-Carnitine; Magnesium; Malonyl-CoA; Manganese; Pyrophosphate

References:
PMID 1607358, PMID 8584017, PMID 14702039, PMID 12189492, PMID 7892212